Organism: Methylobacterium planeticum. Proteins placed by automatic annotation (unreviewed entries).

Sub-pathway: dimethylallyl diphosphate from (2E)-4-hydroxy-3-methylbutenyl diphosphate
Step 1 of 1: 4-hydroxy-3-methylbut-2-enyl diphosphate reductase (EC 1.17.7.4). Genes: ispH (F6X51_10460, A0A6N6MVG2)
  dimethylallyl diphosphate + 2 oxidized [2Fe-2S]-[ferredoxin] + H2O = (2E)-4-hydroxy-3-methylbut-2-enyl diphosphate + 2 reduced [2Fe-2S]-[ferredoxin] + 2 H(+) [RHEA:24825]
  isopentenyl diphosphate + 2 oxidized [2Fe-2S]-[ferredoxin] + H2O = (2E)-4-hydroxy-3-methylbut-2-enyl diphosphate + 2 reduced [2Fe-2S]-[ferredoxin] + 2 H(+) [RHEA:24488]

Pathway: dimethylallyl diphosphate biosynthesis (isoprenoid biosynthesis) in Methylobacterium planeticum.
